Organism: Paraglaciecola mesophila. Proteins placed by automatic annotation (unreviewed entries).

Sub-pathway: KDO(2)-lipid A from CMP-3-deoxy-D-manno-octulosonate and lipid IV(A)
Step 3 of 4: Kdo2-lipid IVA acyltransferase (EC 2.3.1.241). Genes: lpxL (FX988_03314, A0A857JNH9), lpxL (FX988_04165, A0A857JT69)
  an alpha-Kdo-(2->4)-alpha-Kdo-(2->6)-lipid IVA + a fatty acyl-[ACP] = an alpha-Kdo-(2->4)-alpha-Kdo-(2->6)-(acyl)-lipid IVA + holo-[ACP] [RHEA:69396]

Not placed at a step:
Other members. Genes: acpP (FX988_00453, A0A857JH03)

Pathway: KDO(2)-lipid A biosynthesis (glycolipid biosynthesis) in Paraglaciecola mesophila.
